A KEGG organism pathway
Organism: Pseudomonas moorei (Prokaryotes > Bacteria > other Gammaproteobacteria > Pseudomonas)
Derived from the reference map by orthology, which does not show that the pathway is active here.

[Genes]
PMm318_A58780: peptidylprolyl isomerase

Name of this pathway: Viral life cycle - HIV-1 - Pseudomonas moorei
KEGG pathway pmor03250
Class: Genetic Information Processing > Information processing in viruses
